ecModel (Yeast-Species-GEMs, ec_Tetrapisispora_blattae_GEM): Fatty acid elongation
Organism: Henningerozyma blattae
45 reactions and 6 genes.

1. peroxisomal acyl-CoA thioesterase (r_0844), EC 3.1.2.2
   decanoyl-CoA + H2O → coenzyme A + decanoate + H+  (peroxisome)
   Genes: TES1

2. peroxisomal acyl-CoA thioesterase (r_0845), EC 3.1.2.2
   H2O + lauroyl-CoA → coenzyme A + H+ + laurate  (peroxisome)
   Genes: TES1

3. peroxisomal acyl-CoA thioesterase (r_0847), EC 3.1.2.2
   H2O + palmitoyl-CoA → coenzyme A + H+ + palmitate  (peroxisome)
   Genes: TES1

4. peroxisomal acyl-CoA thioesterase (r_0848), EC 3.1.2.2
   H2O + myristoyl-CoA → coenzyme A + H+ + myristate  (peroxisome)
   Genes: TES1

5. peroxisomal acyl-CoA thioesterase (r_0849), EC 3.1.2.2
   H2O + stearoyl-CoA → coenzyme A + H+ + stearate  (peroxisome)
   Genes: TES1

6. peroxisomal acyl-CoA thioesterase (r_0850), EC 3.1.2.2
   H2O + octanoyl-CoA → coenzyme A + H+ + octanoate  (peroxisome)
   Genes: TES1

7. enoyl-ACP reductase (butanoyl-ACP) (r_2151), EC 1.3.1.104
   H+ + NADPH + trans-but-2-enoyl-ACP → NADP(+) + butanoyl-ACP  (mitochondrion)
   Genes: ETR1

8. enoyl-ACP reductase (hexanoyl-ACP) (r_2152), EC 1.3.1.104
   H+ + NADPH + trans-hex-2-enoyl-ACP → NADP(+) + hexanoyl-ACP  (mitochondrion)
   Genes: ETR1

9. enoyl-ACP reductase (octanoyl-ACP) (r_2153), EC 1.3.1.104
   H+ + NADPH + trans-oct-2-enoyl-ACP → NADP(+) + octanoyl-ACP  (mitochondrion)
   Genes: ETR1

10. peroxisomal acyl-CoA thioesterase (4:0) (r_2232), EC 3.1.2.2
   H2O + butanoyl-CoA → coenzyme A + H+ + butyrate  (peroxisome)
   Genes: TES1

11. peroxisomal acyl-CoA thioesterase (6:0) (r_2233), EC 3.1.2.2
   H2O + hexanoyl-CoA → coenzyme A + H+ + hexanoate  (peroxisome)
   Genes: TES1

12. peroxisomal acyl-CoA thioesterase (16:1) (r_2234), EC 3.1.2.2
   H2O + palmitoleoyl-CoA(4-) → coenzyme A + H+ + palmitoleate  (peroxisome)
   Genes: TES1

13. peroxisomal acyl-CoA thioesterase (18:1) (r_2235), EC 3.1.2.2
   H2O + oleoyl-CoA → coenzyme A + H+ + oleate  (peroxisome)
   Genes: TES1

14. trans-2-enoyl-CoA reductase (n-C14:0CoA) (r_2175), EC 1.3.1.93
   H+ + NADPH + trans-tetradec-2-enoyl-CoA → myristoyl-CoA + NADP(+)  (endoplasmic reticulum membrane)
   Genes: TSC13

15. trans-2-enoyl-CoA reductase (n-C16:0CoA) (r_2176), EC 1.3.1.93
   H+ + NADPH + trans-hexadec-2-enoyl-CoA → palmitoyl-CoA + NADP(+)  (endoplasmic reticulum membrane)
   Genes: TSC13

16. elongase II (3-oxooctadecanoyl-CoA) (No1) (r_2156No1)
   malonyl-CoA [endoplasmic reticulum membrane] + H+ [endoplasmic reticulum membrane] + palmitoyl-CoA [endoplasmic reticulum membrane] + 3.8052e-05 prot_I2H9R8 [cytoplasm] → carbon dioxide [endoplasmic reticulum membrane] + coenzyme A [endoplasmic reticulum membrane] + 3-oxooctadecanoyl-CoA [endoplasmic reticulum membrane]
   Genes: ELO2

17. trans-2-enoyl-CoA reductase (n-C18:0CoA) (r_2177), EC 1.3.1.93
   H+ + NADPH + trans-octadec-2-enoyl-CoA → stearoyl-CoA + NADP(+)  (endoplasmic reticulum membrane)
   Genes: TSC13

18. elongase II or III (3-oxoicosanoyl-CoA) (arm) (arm_r_2157)
   malonyl-CoA + H+ + stearoyl-CoA → pmet_r_2157  (endoplasmic reticulum membrane)
   Genes: ELO2 or ELO3

19. elongase II or III (3-oxoicosanoyl-CoA) (No1) (r_2157No1)
   3.8052e-05 prot_I2H9R8 [cytoplasm] + pmet_r_2157 [endoplasmic reticulum membrane] → carbon dioxide [endoplasmic reticulum membrane] + coenzyme A [endoplasmic reticulum membrane] + 3-oxoicosanoyl-CoA [endoplasmic reticulum membrane]
   Genes: ELO2

20. elongase II or III (3-oxoicosanoyl-CoA) (No2) (r_2157No2)
   pmet_r_2157 [endoplasmic reticulum membrane] + 3.8052e-05 prot_I2H980 [cytoplasm] → carbon dioxide [endoplasmic reticulum membrane] + coenzyme A [endoplasmic reticulum membrane] + 3-oxoicosanoyl-CoA [endoplasmic reticulum membrane]
   Genes: ELO3

21. trans-2-enoyl-CoA reductase (n-C20:0CoA) (r_2178), EC 1.3.1.93
   H+ + NADPH + trans-icos-2-enoyl-CoA → icosanoyl-CoA + NADP(+)  (endoplasmic reticulum membrane)
   Genes: TSC13

22. elongase II or III (3-oxodocosanoyl-CoA) (arm) (arm_r_2158)
   malonyl-CoA + H+ + icosanoyl-CoA → pmet_r_2158  (endoplasmic reticulum membrane)
   Genes: ELO2 or ELO3

23. elongase II or III (3-oxodocosanoyl-CoA) (No1) (r_2158No1)
   3.8052e-05 prot_I2H9R8 [cytoplasm] + pmet_r_2158 [endoplasmic reticulum membrane] → carbon dioxide [endoplasmic reticulum membrane] + coenzyme A [endoplasmic reticulum membrane] + 3-oxodocosanoyl-CoA [endoplasmic reticulum membrane]
   Genes: ELO2

24. elongase II or III (3-oxodocosanoyl-CoA) (No2) (r_2158No2)
   3.8052e-05 prot_I2H980 [cytoplasm] + pmet_r_2158 [endoplasmic reticulum membrane] → carbon dioxide [endoplasmic reticulum membrane] + coenzyme A [endoplasmic reticulum membrane] + 3-oxodocosanoyl-CoA [endoplasmic reticulum membrane]
   Genes: ELO3

25. trans-2-enoyl-CoA reductase (n-C22:0CoA) (r_2179), EC 1.3.1.93
   H+ + NADPH + trans-docos-2-enoyl-CoA → docosanoyl-CoA + NADP(+)  (endoplasmic reticulum membrane)
   Genes: TSC13

26. elongase II or III (3-oxotetracosanoyl-CoA) (arm) (arm_r_2159)
   malonyl-CoA + H+ + docosanoyl-CoA → pmet_r_2159  (endoplasmic reticulum membrane)
   Genes: ELO2 or ELO3

27. elongase II or III (3-oxotetracosanoyl-CoA) (No1) (r_2159No1)
   3.8052e-05 prot_I2H9R8 [cytoplasm] + pmet_r_2159 [endoplasmic reticulum membrane] → carbon dioxide [endoplasmic reticulum membrane] + coenzyme A [endoplasmic reticulum membrane] + 3-oxotetracosanoyl-CoA [endoplasmic reticulum membrane]
   Genes: ELO2

28. elongase II or III (3-oxotetracosanoyl-CoA) (No2) (r_2159No2)
   3.8052e-05 prot_I2H980 [cytoplasm] + pmet_r_2159 [endoplasmic reticulum membrane] → carbon dioxide [endoplasmic reticulum membrane] + coenzyme A [endoplasmic reticulum membrane] + 3-oxotetracosanoyl-CoA [endoplasmic reticulum membrane]
   Genes: ELO3

29. trans-2-enoyl-CoA reductase (n-C24:0CoA) (r_2180), EC 1.3.1.93
   H+ + NADPH + trans-tetracos-2-enoyl-CoA → tetracosanoyl-CoA + NADP(+)  (endoplasmic reticulum membrane)
   Genes: TSC13

30. elongase III (3-oxohexacosanoyl-CoA) (No1) (r_2160No1)
   malonyl-CoA [endoplasmic reticulum membrane] + H+ [endoplasmic reticulum membrane] + tetracosanoyl-CoA [endoplasmic reticulum membrane] + 3.8052e-05 prot_I2H980 [cytoplasm] → carbon dioxide [endoplasmic reticulum membrane] + coenzyme A [endoplasmic reticulum membrane] + 3-oxohexacosanoyl-CoA [endoplasmic reticulum membrane]
   Genes: ELO3

31. trans-2-enoyl-CoA reductase (n-C26:0CoA) (r_2181), EC 1.3.1.93
   H+ + NADPH + trans-hexacos-2-enoyl-CoA → NADP(+) + hexacosanoyl-CoA  (endoplasmic reticulum membrane)
   Genes: TSC13

32. B-hydroxyacyl-CoA dehydratase (trans-tetradec-2-enoyl-CoA) (No1) (r_2168No1)
   (S)-3-hydroxytetradecanoyl-CoA [endoplasmic reticulum membrane] + 1.382e-10 prot_I2H147 [cytoplasm] → H2O [endoplasmic reticulum membrane] + trans-tetradec-2-enoyl-CoA [endoplasmic reticulum membrane]
   Genes: PHS1

33. B-hydroxyacyl-CoA dehydratase (trans-tetradec-2-enoyl-CoA) (reversible) (No1) (r_2168_REVNo1)
   H2O [endoplasmic reticulum membrane] + trans-tetradec-2-enoyl-CoA [endoplasmic reticulum membrane] + 1.382e-10 prot_I2H147 [cytoplasm] → (S)-3-hydroxytetradecanoyl-CoA [endoplasmic reticulum membrane]
   Genes: PHS1

34. B-hydroxyacyl-CoA dehydratase (trans-hexadec-2-enoyl-CoA) (No1) (r_2169No1)
   (S)-3-hydroxypalmitoyl-CoA [endoplasmic reticulum membrane] + 1.382e-10 prot_I2H147 [cytoplasm] → H2O [endoplasmic reticulum membrane] + trans-hexadec-2-enoyl-CoA [endoplasmic reticulum membrane]
   Genes: PHS1

35. B-hydroxyacyl-CoA dehydratase (trans-hexadec-2-enoyl-CoA) (reversible) (No1) (r_2169_REVNo1)
   H2O [endoplasmic reticulum membrane] + trans-hexadec-2-enoyl-CoA [endoplasmic reticulum membrane] + 1.382e-10 prot_I2H147 [cytoplasm] → (S)-3-hydroxypalmitoyl-CoA [endoplasmic reticulum membrane]
   Genes: PHS1

36. B-hydroxyacyl-CoA dehydratase (trans-octadec-2-enoyl-CoA) (No1) (r_2170No1)
   3-hydroxyoctadecanoyl-CoA [endoplasmic reticulum membrane] + 1.382e-10 prot_I2H147 [cytoplasm] → H2O [endoplasmic reticulum membrane] + trans-octadec-2-enoyl-CoA [endoplasmic reticulum membrane]
   Genes: PHS1

37. B-hydroxyacyl-CoA dehydratase (trans-octadec-2-enoyl-CoA) (reversible) (No1) (r_2170_REVNo1)
   H2O [endoplasmic reticulum membrane] + trans-octadec-2-enoyl-CoA [endoplasmic reticulum membrane] + 1.382e-10 prot_I2H147 [cytoplasm] → 3-hydroxyoctadecanoyl-CoA [endoplasmic reticulum membrane]
   Genes: PHS1

38. B-hydroxyacyl-CoA dehydratase (trans-icos-2-enoyl-CoA) (No1) (r_2171No1)
   3-hydroxyicosanoyl-CoA [endoplasmic reticulum membrane] + 1.382e-10 prot_I2H147 [cytoplasm] → H2O [endoplasmic reticulum membrane] + trans-icos-2-enoyl-CoA [endoplasmic reticulum membrane]
   Genes: PHS1

39. B-hydroxyacyl-CoA dehydratase (trans-icos-2-enoyl-CoA) (reversible) (No1) (r_2171_REVNo1)
   H2O [endoplasmic reticulum membrane] + trans-icos-2-enoyl-CoA [endoplasmic reticulum membrane] + 1.382e-10 prot_I2H147 [cytoplasm] → 3-hydroxyicosanoyl-CoA [endoplasmic reticulum membrane]
   Genes: PHS1

40. B-hydroxyacyl-CoA dehydratase (trans-docos-2-enoyl-CoA) (No1) (r_2172No1)
   3-hydroxydocosanoyl-CoA [endoplasmic reticulum membrane] + 1.382e-10 prot_I2H147 [cytoplasm] → H2O [endoplasmic reticulum membrane] + trans-docos-2-enoyl-CoA [endoplasmic reticulum membrane]
   Genes: PHS1

41. B-hydroxyacyl-CoA dehydratase (trans-docos-2-enoyl-CoA) (reversible) (No1) (r_2172_REVNo1)
   H2O [endoplasmic reticulum membrane] + trans-docos-2-enoyl-CoA [endoplasmic reticulum membrane] + 1.382e-10 prot_I2H147 [cytoplasm] → 3-hydroxydocosanoyl-CoA [endoplasmic reticulum membrane]
   Genes: PHS1

42. B-hydroxyacyl-CoA dehydratase (trans-tetracos-2-enoyl-CoA) (No1) (r_2173No1)
   3-hydroxytetracosanoyl-CoA [endoplasmic reticulum membrane] + 1.382e-10 prot_I2H147 [cytoplasm] → H2O [endoplasmic reticulum membrane] + trans-tetracos-2-enoyl-CoA [endoplasmic reticulum membrane]
   Genes: PHS1

43. B-hydroxyacyl-CoA dehydratase (trans-tetracos-2-enoyl-CoA) (reversible) (No1) (r_2173_REVNo1)
   H2O [endoplasmic reticulum membrane] + trans-tetracos-2-enoyl-CoA [endoplasmic reticulum membrane] + 1.382e-10 prot_I2H147 [cytoplasm] → 3-hydroxytetracosanoyl-CoA [endoplasmic reticulum membrane]
   Genes: PHS1

44. B-hydroxyacyl-CoA dehydratase (trans-hexacos-2-enoyl-CoA) (No1) (r_2174No1)
   (S)-3-hydroxyhexacosanoyl-CoA [endoplasmic reticulum membrane] + 1.382e-10 prot_I2H147 [cytoplasm] → H2O [endoplasmic reticulum membrane] + trans-hexacos-2-enoyl-CoA [endoplasmic reticulum membrane]
   Genes: PHS1

45. B-hydroxyacyl-CoA dehydratase (trans-hexacos-2-enoyl-CoA) (reversible) (No1) (r_2174_REVNo1)
   H2O [endoplasmic reticulum membrane] + trans-hexacos-2-enoyl-CoA [endoplasmic reticulum membrane] + 1.382e-10 prot_I2H147 [cytoplasm] → (S)-3-hydroxyhexacosanoyl-CoA [endoplasmic reticulum membrane]
   Genes: PHS1